Urate degradation in Paenarthrobacter nitroguajacolicus

Class: Purine metabolism. Proteins placed by automatic annotation (unreviewed entries).

Sub-pathway: (S)-allantoin from urate
Step 1 of 3: factor independent urate hydroxylase (EC 1.7.3.3). Genes: pucL (FQP90_20600, A0A558GPB3)
  urate + O2 + H2O = 5-hydroxyisourate + H2O2 [RHEA:21368]
